# PS > lightreaction > unspecified;PS > lightreaction > photosystem I

Organism: Chlamydomonas reinhardtii
Source: MapMan bin assignment (MapMan 3, JGI v5.5)

PS > lightreaction > unspecified;PS > lightreaction > photosystem I > LHC-I (1):
CHLRE_06g251150v5

Parent bin: PS > lightreaction > unspecified;PS > lightreaction
Child terms with annotated genes: PS > lightreaction > unspecified;PS > lightreaction > photosystem I > LHC-I (1)
